UDP-N-acetyl-alpha-D-glucosamine biosynthesis in Candidozyma haemuli

Class: Nucleotide-sugar biosynthesis. Proteins placed by automatic annotation (unreviewed entries).

Sub-pathway: N-acetyl-alpha-D-glucosamine 1-phosphate from alpha-D-glucosamine 6-phosphate (route I)
Step 1 of 2: glucosamine-phosphate N-acetyltransferase (EC 2.3.1.4). Genes: CXQ85_000696 (A0A2V1AU97)
  D-glucosamine 6-phosphate + acetyl-CoA = N-acetyl-D-glucosamine 6-phosphate + CoA + H(+) [RHEA:10292]
Step 2 of 2: phosphoacetylglucosamine mutase (EC 5.4.2.3). Genes: CXQ85_004997 (A0A2V1AX40)
  N-acetyl-alpha-D-glucosamine 1-phosphate = N-acetyl-D-glucosamine 6-phosphate [RHEA:23804]

Sub-pathway: alpha-D-glucosamine 6-phosphate from D-fructose 6-phosphate
Step 1 of 1: glutamine--fructose-6-phosphate transaminase (isomerizing) (EC 2.6.1.16). Genes: CXQ85_002006 (A0A2V1AR55)
  D-fructose 6-phosphate + L-glutamine = D-glucosamine 6-phosphate + L-glutamate [RHEA:13237]
